MapMan bin: Carbohydrate metabolism > starch metabolism > degradation > hydrolysis and phosphorolysis > starch-debranching activities > pullulanase (PU1)
Species: Calamus simplicifolius
Database: MapMan bin assignment (PLAZA 5.0)
Identifier: 3.2.3.3.2.2
Parent bin: Carbohydrate metabolism > starch metabolism > degradation > hydrolysis and phosphorolysis > starch-debranching activities

Genes assigned to this bin (1):
- CALSI_Maker00015272
